Phenylalanine, tyrosine and tryptophan biosynthesis in Lachancea thermotolerans
Subsystem of ecModel (Yeast-Species-GEMs, ec_Lachancea_thermotolerans_GEM), a genome-scale metabolic model of Lachancea thermotolerans. It holds 41 reactions and 17 genes.

reaction | equation | compartment | EC | gene rule | PMID
2-deoxy-D-arabino-heptulosonate 7-phosphate synthetase | D-erythrose 4-phosphate + H2O + phosphoenolpyruvate => 7-phospho-2-dehydro-3-deoxy-D-arabino-heptonic acid + phosphate | mitochondrion | 2.5.1.54 | C5DE97_LACTC | -
3-deoxy-D-arabino-heptulosonate 7-phosphate synthetase | D-erythrose 4-phosphate + H2O + phosphoenolpyruvate => 7-phospho-2-dehydro-3-deoxy-D-arabino-heptonic acid + phosphate | cytoplasm | 2.5.1.54 | C5DE97_LACTC | -
3-dehydroquinate synthase (No1) | 7-phospho-2-dehydro-3-deoxy-D-arabino-heptonic acid + 2.2222e-06 prot_C5DN02 => 3-dehydroquinate + phosphate | cytoplasm | - | ARO1_LACTC | -
3-dehydroquinate dehydratase (No1) | 3-dehydroquinate + 2.2222e-06 prot_C5DN02 => 3-dehydroshikimate + H2O | cytoplasm | - | ARO1_LACTC | -
shikimate dehydrogenase (No1) | 3-dehydroshikimate + H+ + NADPH + 2.898e-06 prot_C5DN02 => NADP(+) + shikimate | cytoplasm | - | ARO1_LACTC | -
prephenate dehydrogenase (NADP) | NADP(+) + prephenate => 3-(4-hydroxyphenyl)pyruvate + carbon dioxide + NADPH | cytoplasm | 1.3.1.13 | C5DIN0_LACTC | -
tyrosine transaminase | 3-(4-hydroxyphenyl)pyruvate + L-glutamate => 2-oxoglutarate + L-tyrosine | cytoplasm | 2.6.1.39, 2.6.1.57 | C5DLN0_LACTC | -
phenylalanine transaminase | 2-oxoglutarate + L-phenylalanine => keto-phenylpyruvate + L-glutamate | cytoplasm | 2.6.1.39, 2.6.1.57 | C5DLN0_LACTC | -
tryptophan transaminase | keto-phenylpyruvate + L-tryptophan => indole-3-pyruvate + L-phenylalanine | cytoplasm | 2.6.1.57, 2.6.1.7 | C5DCW2_LACTC | -
phenylalanine transaminase | L-phenylalanine + pyruvate => keto-phenylpyruvate + L-alanine | cytoplasm | 2.6.1.57, 2.6.1.7 | C5DCW2_LACTC | -
phenylalanine transaminase (reversible) | keto-phenylpyruvate + L-glutamate => 2-oxoglutarate + L-phenylalanine | cytoplasm | 2.6.1.39, 2.6.1.57 | C5DLN0_LACTC | -
tryptophan transaminase | 2-oxoglutarate + L-tryptophan => indole-3-pyruvate + L-glutamate | cytoplasm | 2.6.1.39, 2.6.1.57 | C5DLN0_LACTC | -
2-aminoadipate transaminase | 2-oxoadipic acid + L-glutamate => 2-oxoglutarate + L-2-aminoadipate | cytoplasm | 2.6.1.39, 2.6.1.57, 2.6.1.7 | C5DNT2_LACTC or C5DNT2_LACTC or C5DLN0_LACTC or C5E361_LACTC | -
2-aminoadipate transaminase (reversible) | 2-oxoglutarate + L-2-aminoadipate => 2-oxoadipic acid + L-glutamate | cytoplasm | 2.6.1.39, 2.6.1.57, 2.6.1.7 | C5DNT2_LACTC or C5DNT2_LACTC or C5DLN0_LACTC or C5E361_LACTC | -
histidinol-phosphate transaminase | 3-(imidazol-4-yl)-2-oxopropyl dihydrogen phosphate + L-glutamate => 2-oxoglutarate + L-histidinol phosphate | cytoplasm | 2.6.1.9 | C5DMK2_LACTC | -
tyrosine transaminase (reversible) | 2-oxoglutarate + L-tyrosine => 3-(4-hydroxyphenyl)pyruvate + L-glutamate | cytoplasm | 2.6.1.39, 2.6.1.57 | C5DLN0_LACTC | -
tyrosine transaminase | 3-(4-hydroxyphenyl)pyruvate + L-alanine => L-tyrosine + pyruvate | cytoplasm | 2.6.1.57, 2.6.1.7 | C5DCW2_LACTC | -
tyrosine transaminase (reversible) | L-tyrosine + pyruvate => 3-(4-hydroxyphenyl)pyruvate + L-alanine | cytoplasm | 2.6.1.57, 2.6.1.7 | C5DCW2_LACTC | -
phenylalanine transaminase (reversible) | keto-phenylpyruvate + L-alanine => L-phenylalanine + pyruvate | cytoplasm | 2.6.1.57, 2.6.1.7 | C5DCW2_LACTC | -
aspartate transaminase (reversible) (arm) | L-glutamate + oxaloacetate => pmet_r_0216_REV | cytoplasm | - | C5DGC6_LACTC or C5DGI0_LACTC | -
aspartate transaminase (reversible) (No1) | 4.8393e-07 prot_C5DGC6 + pmet_r_0216_REV => 2-oxoglutarate + L-aspartate | cytoplasm | - | C5DGC6_LACTC | -
aspartate transaminase (arm) | 2-oxoglutarate + L-aspartate => pmet_r_0216 | cytoplasm | - | C5DGC6_LACTC or C5DGI0_LACTC | -
aspartate transaminase (No1) | pmet_r_0216 + 8.6266e-07 prot_C5DGC6 => L-glutamate + oxaloacetate | cytoplasm | - | C5DGC6_LACTC | -
aspartate transaminase (No2) | pmet_r_0216 + 8.6266e-07 prot_C5DGI0 => L-glutamate + oxaloacetate | cytoplasm | - | C5DGI0_LACTC | -
L-erythro-4-hydroxyglutamate:2-oxoglutarate aminotransferase (No1) | 2-oxoglutarate + erythro-4-hydroxy-L-glutamic acid + 8.6266e-07 prot_C5DGC6 => 4-hydroxy-2-oxoglutarate + L-glutamate | cytoplasm | - | C5DGC6_LACTC | -
aspartate transaminase (reversible) (No2) | 4.8393e-07 prot_C5DGI0 + pmet_r_0216_REV => 2-oxoglutarate + L-aspartate | cytoplasm | - | C5DGI0_LACTC | -
shikimate kinase (No1) | ATP + shikimate + 0.00018519 prot_C5DN02 => 3-phosphoshikimic acid + ADP + H+ | cytoplasm | - | ARO1_LACTC | -
3-phosphoshikimate 1-carboxyvinyltransferase (No1) | 3-phosphoshikimic acid + phosphoenolpyruvate + 8.2672e-06 prot_C5DN02 => 5-O-(1-carboxyvinyl)-3-phosphoshikimic acid + phosphate | cytoplasm | - | ARO1_LACTC | -
chorismate synthase (No1) | 5-O-(1-carboxyvinyl)-3-phosphoshikimic acid + 0.00031928 prot_C5DL16 => chorismate + phosphate | cytoplasm | - | C5DL16_LACTC | -
anthranilate synthase | chorismate + L-glutamine => anthranilate + H+ + L-glutamate + pyruvate | cytoplasm | 4.1.3.27 | C5DE84_LACTC and C5DC85_LACTC | -
anthranilate phosphoribosyltransferase | anthranilate + PRPP => diphosphate + N-(5-phospho-beta-D-ribosyl)anthranilate | cytoplasm | 2.4.2.18 | C5DJH7_LACTC | -
phosphoribosylanthranilate isomerase | N-(5-phospho-beta-D-ribosyl)anthranilate => 1-(2-carboxyphenylamino)-1-deoxy-D-ribulose 5-phosphate | cytoplasm | 5.3.1.24 | C5DNE4_LACTC | -
indole-3-glycerol-phosphate synthase | 1-(2-carboxyphenylamino)-1-deoxy-D-ribulose 5-phosphate + H+ => 1-C-(indol-3-yl)glycerol 3-phosphate + carbon dioxide + H2O | cytoplasm | 4.1.1.48, 4.1.3.27 | C5DC85_LACTC | -
tryptophan synthase (indoleglycerol phosphate) (No1) | 1-C-(indol-3-yl)glycerol 3-phosphate + L-serine + 0.012456 prot_C5DHV1 => glyceraldehyde 3-phosphate + H2O + L-tryptophan | cytoplasm | - | C5DHV1_LACTC | -
chorismate mutase (No1) | chorismate + 7.6947e-07 prot_C5DIU4 => prephenate | cytoplasm | - | C5DIU4_LACTC | -
aspartate transaminase (No1) | L-glutamate [mitochondrion] + oxaloacetate [mitochondrion] + 4.8393e-07 prot_C5DGI0 [cytoplasm] => 2-oxoglutarate [mitochondrion] + L-aspartate [mitochondrion] | several | - | C5DGI0_LACTC | -
L-erythro-4-hydroxyglutamate:2-oxoglutarate aminotransferase (No1) | 2-oxoglutarate [mitochondrion] + erythro-4-hydroxy-L-glutamic acid [mitochondrion] + 8.6266e-07 prot_C5DGI0 [cytoplasm] => 4-hydroxy-2-oxoglutarate [mitochondrion] + L-glutamate [mitochondrion] | several | - | C5DGI0_LACTC | -
aspartate transaminase (No1) | 2-oxoglutarate [peroxisome] + L-aspartate [peroxisome] + 8.6266e-07 prot_C5DGC6 [cytoplasm] => L-glutamate [peroxisome] + oxaloacetate [peroxisome] | several | - | C5DGC6_LACTC | -
tyrosine transaminase (No1) | 3-(4-hydroxyphenyl)pyruvate [peroxisome] + L-glutamate [peroxisome] + 1.9841e-05 prot_C5DGC6 [cytoplasm] => 2-oxoglutarate [peroxisome] + L-tyrosine [peroxisome] | several | - | C5DGC6_LACTC | -
L-erythro-4-hydroxyglutamate:2-oxoglutarate aminotransferase (No1) | 2-oxoglutarate [peroxisome] + erythro-4-hydroxy-L-glutamic acid [peroxisome] + 8.6266e-07 prot_C5DGC6 [cytoplasm] => 4-hydroxy-2-oxoglutarate [peroxisome] + L-glutamate [peroxisome] | several | - | C5DGC6_LACTC | -
aspartate transaminase (reversible) (No1) | L-glutamate [peroxisome] + oxaloacetate [peroxisome] + 4.8393e-07 prot_C5DGC6 [cytoplasm] => 2-oxoglutarate [peroxisome] + L-aspartate [peroxisome] | several | - | C5DGC6_LACTC | -